Organism: Petunia axillaris
Source: MapMan bin assignment (PLAZA 5.0)

Genes assigned to this bin (1):
- Peaxi162Scf00463g10014

MapMan bin: Coenzyme metabolism > prenylquinone biosynthesis > plastoquinone biosynthesis > homogentisate solanesyltransferase (HST)
Identifier: 7.8.4.1
Parent bin: Coenzyme metabolism > prenylquinone biosynthesis > plastoquinone biosynthesis
